A KEGG organism pathway
Organism: Phyllobacterium meliloti (Prokaryotes > Bacteria > Alphaproteobacteria > Phyllobacterium)
The steps and any description are KEGG's general ones. This genome's genes are matched to them by orthology.
Only part of this genome's gene assignments is listed here.

Reaction sequence 1 (genes listed for only part of it)
1. 5-Phospho-alpha-D-ribose 1-diphosphate + L-Glutamine => 5-Phosphoribosylamine. 5-Phosphoribosylamine + Diphosphate + L-Glutamate <=> L-Glutamine + 5-Phospho-alpha-D-ribose 1-diphosphate + H2O (R01072, EC 2.4.2.14). Catalysed by amidophosphoribosyltransferase: purF (LLE53_008635).
2. 5-Phosphoribosylamine => 5'-Phosphoribosylglycinamide. ATP + 5-Phosphoribosylamine + Glycine <=> ADP + Orthophosphate + 5'-Phosphoribosylglycinamide (R04144, EC 6.3.4.13). Catalysed by phosphoribosylamine---glycine ligase: purD (LLE53_010605).
3. 5'-Phosphoribosylglycinamide => 5'-Phosphoribosyl-N-formylglycinamide. 10-Formyltetrahydrofolate + 5'-Phosphoribosylglycinamide <=> Tetrahydrofolate + 5'-Phosphoribosyl-N-formylglycinamide (R04325, EC 2.1.2.2). Catalysed by phosphoribosylglycinamide formyltransferase 1: purN (LLE53_008385).
4. 5'-Phosphoribosyl-N-formylglycinamide => 2-(Formamido)-N1-(5'-phosphoribosyl)acetamidine. ATP + 5'-Phosphoribosyl-N-formylglycinamide + L-Glutamine + H2O <=> ADP + Orthophosphate + 2-(Formamido)-N1-(5'-phosphoribosyl)acetamidine + L-Glutamate (R04463, EC 6.3.5.3). Catalysed by phosphoribosylformylglycinamidine synthase subunit PurS: purS (LLE53_003695); phosphoribosylformylglycinamidine synthase subunit PurQ / glutaminase: purQ (LLE53_003690); phosphoribosylformylglycinamidine synthase subunit PurL: purL (LLE53_003660).
5. 2-(Formamido)-N1-(5'-phosphoribosyl)acetamidine => Aminoimidazole ribotide. ATP + 2-(Formamido)-N1-(5'-phosphoribosyl)acetamidine <=> ADP + Orthophosphate + Aminoimidazole ribotide (R04208, EC 6.3.3.1). Catalysed by phosphoribosylformylglycinamidine cyclo-ligase: purM (LLE53_008380).
6. Aminoimidazole ribotide => 5-Carboxyamino-1-(5-phospho-D-ribosyl)imidazole. Reaction R07404.
7. 5-Carboxyamino-1-(5-phospho-D-ribosyl)imidazole <=> 1-(5-Phospho-D-ribosyl)-5-amino-4-imidazolecarboxylate. Reaction R07405.
8. 1-(5-Phospho-D-ribosyl)-5-amino-4-imidazolecarboxylate <=> 1-(5'-Phosphoribosyl)-5-amino-4-(N-succinocarboxamide)-imidazole. ATP + 1-(5-Phospho-D-ribosyl)-5-amino-4-imidazolecarboxylate + L-Aspartate <=> ADP + Orthophosphate + 1-(5'-Phosphoribosyl)-5-amino-4-(N-succinocarboxamide)-imidazole (R04591, EC 6.3.2.6). Catalysed by phosphoribosylaminoimidazole-succinocarboxamide synthase: LLE53_003700.
9. 1-(5'-Phosphoribosyl)-5-amino-4-(N-succinocarboxamide)-imidazole <=> 1-(5'-Phosphoribosyl)-5-amino-4-imidazolecarboxamide. 1-(5'-Phosphoribosyl)-5-amino-4-(N-succinocarboxamide)-imidazole <=> Fumarate + 1-(5'-Phosphoribosyl)-5-amino-4-imidazolecarboxamide (R04559, EC 4.3.2.2). Catalysed by adenylosuccinate lyase: purB (LLE53_003725).
10. 1-(5'-Phosphoribosyl)-5-amino-4-imidazolecarboxamide => 1-(5'-Phosphoribosyl)-5-formamido-4-imidazolecarboxamide. 10-Formyltetrahydrofolate + 1-(5'-Phosphoribosyl)-5-amino-4-imidazolecarboxamide <=> Tetrahydrofolate + 1-(5'-Phosphoribosyl)-5-formamido-4-imidazolecarboxamide (R04560, EC 2.1.2.3). Catalysed by phosphoribosylaminoimidazolecarboxamide formyltransferase / IMP cyclohydrolase: purH (LLE53_016040).
11. 1-(5'-Phosphoribosyl)-5-formamido-4-imidazolecarboxamide <=> IMP. IMP + H2O <=> 1-(5'-Phosphoribosyl)-5-formamido-4-imidazolecarboxamide (R01127, EC 3.5.4.10). Catalysed by phosphoribosylaminoimidazolecarboxamide formyltransferase / IMP cyclohydrolase: purH.

Reaction sequence 2 (genes listed for only part of it)
1. IMP => N6-(1,2-Dicarboxyethyl)-AMP. Reaction R01135.
2. N6-(1,2-Dicarboxyethyl)-AMP => AMP. N6-(1,2-Dicarboxyethyl)-AMP <=> Fumarate + AMP (R01083, EC 4.3.2.2). Catalysed by adenylosuccinate lyase: purB.
3. AMP <=> ADP. Reaction R00127 or R00333.
4. ADP <=> ATP. ATP + NDP <=> ADP + Nucleoside triphosphate (R00331, EC 2.7.4.6). Catalysed by nucleoside-diphosphate kinase: ndk (LLE53_008475).

Reaction sequence 3 (genes listed for only part of it)
1. GMP => Guanosine. GMP + H2O <=> Guanosine + Orthophosphate (R01227, EC 3.1.3.5). Catalysed by 5'/3'-nucleotidase: surE (LLE53_004920).
2. Guanosine <=> Guanine. Reaction R02147.
3. Guanine => Xanthine. Guanine + H2O <=> Xanthine + Ammonia (R01676, EC 3.5.4.3). Catalysed by guanine deaminase: guaD (LLE53_002665), guaD (LLE53_019815).
4. Xanthine => Urate. Xanthine + NAD+ + H2O <=> Urate + NADH + H+ (R02103, EC 1.17.1.4). Catalysed by xanthine dehydrogenase YagT iron-sulfur-binding subunit: LLE53_021105.

Reaction sequence 4 (genes listed for only part of it)
1. IMP => Xanthosine 5'-phosphate. Reaction R01130.
2. Xanthosine 5'-phosphate => GMP. Reaction R01230 or R01231.
3. GMP <=> GDP. ATP + GMP <=> ADP + GDP (R00332, EC 2.7.4.8). Catalysed by guanylate kinase: gmk (LLE53_008555).
4. GDP <=> GTP. ATP + GDP <=> ADP + GTP (R00330, EC 2.7.4.6). Catalysed by nucleoside-diphosphate kinase: ndk.

Further reactions
IMP => Inosine. IMP + H2O <=> Inosine + Orthophosphate (R01126, EC 3.1.3.5). Catalysed by 5'/3'-nucleotidase: surE.
AMP => Adenosine. AMP + H2O <=> Adenosine + Orthophosphate (R00183, EC 3.1.3.5). Catalysed by 5'/3'-nucleotidase: surE.
Hypoxanthine => Xanthine. Hypoxanthine + NAD+ + H2O <=> Xanthine + NADH + H+ (R01768, EC 1.17.1.4). Catalysed by xanthine dehydrogenase YagT iron-sulfur-binding subunit: LLE53_021105.
5-Hydroxyisourate => 5-Hydroxy-2-oxo-4-ureido-2,5-dihydro-1H-imidazole-5-carboxylate. 5-Hydroxyisourate + H2O <=> 5-Hydroxy-2-oxo-4-ureido-2,5-dihydro-1H-imidazole-5-carboxylate (R06601, EC 3.5.2.17). Catalysed by 5-hydroxyisourate hydrolase: uraH (LLE53_010155), uraH (LLE53_019845).
5-Hydroxy-2-oxo-4-ureido-2,5-dihydro-1H-imidazole-5-carboxylate => (S)-Allantoin. 5-Hydroxy-2-oxo-4-ureido-2,5-dihydro-1H-imidazole-5-carboxylate <=> (S)-Allantoin + CO2 (R06604, EC 4.1.1.97). Catalysed by 2-oxo-4-hydroxy-4-carboxy-5-ureidoimidazoline decarboxylase: uraD (LLE53_010160).
(S)-Allantoin <=> Allantoate. (S)-Allantoin + H2O <=> Allantoate (R02425, EC 3.5.2.5). Catalysed by allantoinase: puuE (LLE53_010180), puuE (LLE53_019850).
Adenine => Hypoxanthine. Adenine + H2O <=> Hypoxanthine + Ammonia (R01244, EC 3.5.4.2). Catalysed by adenine deaminase: ade (LLE53_004235).
Hypoxanthine => IMP. IMP + Diphosphate <=> Hypoxanthine + 5-Phospho-alpha-D-ribose 1-diphosphate (R01132, EC 2.4.2.8). Catalysed by hypoxanthine phosphoribosyltransferase: hpt (LLE53_017790).
dADP <=> dATP. ATP + dADP <=> ADP + dATP (R01137, EC 2.7.4.6). Catalysed by nucleoside-diphosphate kinase: ndk.
dAMP <=> Deoxyadenosine. dAMP + H2O <=> Deoxyadenosine + Orthophosphate (R02088, EC 3.1.3.5). Catalysed by 5'/3'-nucleotidase: surE.
Xanthine => Xanthosine 5'-phosphate. Xanthosine 5'-phosphate + Diphosphate <=> Xanthine + 5-Phospho-alpha-D-ribose 1-diphosphate (R02142, EC 2.4.2.22, 2.4.2.8). Catalysed by hypoxanthine phosphoribosyltransferase: hpt; xanthine phosphoribosyltransferase: gpt (LLE53_004190).
Xanthosine 5'-phosphate => Xanthosine. Xanthosine 5'-phosphate + H2O <=> Xanthosine + Orthophosphate (R02719, EC 3.1.3.5). Catalysed by 5'/3'-nucleotidase: surE.
Urea => HCO3- + Ammonia. Urea + 2 H2O <=> HCO3- + 2 Ammonia (R13420, EC 3.5.1.5). Catalysed by urease subunit alpha: ureC (LLE53_011720); urease subunit beta: LLE53_011710.
ATP => AMP. ATP + H2O <=> AMP + Diphosphate (R00087, EC 3.6.1.9). Catalysed by nucleoside triphosphate diphosphatase: mazG (LLE53_006265).
ATP => 3',5'-Cyclic AMP. ATP <=> 3',5'-Cyclic AMP + Diphosphate (R00089, EC 4.6.1.1). Catalysed by adenylate cyclase: LLE53_001595, LLE53_017920, LLE53_019045, LLE53_019085, LLE53_023940.
3',5'-Cyclic AMP => AMP. 3',5'-Cyclic AMP + H2O <=> AMP (R00191, EC 3.1.4.53). Catalysed by 3',5'-cyclic-AMP phosphodiesterase: LLE53_020055.
Guanine => GMP. GMP + Diphosphate <=> Guanine + 5-Phospho-alpha-D-ribose 1-diphosphate (R01229, EC 2.4.2.22, 2.4.2.8). Catalysed by hypoxanthine phosphoribosyltransferase: hpt; xanthine phosphoribosyltransferase: gpt.
dGDP <=> dGTP. ATP + dGDP <=> ADP + dGTP (R01857, EC 2.7.4.6). Catalysed by nucleoside-diphosphate kinase: ndk.
dGTP => dGMP. dGTP + H2O <=> dGMP + Diphosphate (R01855, EC 3.6.1.-). Catalysed by XTP/dITP diphosphohydrolase: rdgB (LLE53_014585).
dGMP <=> Deoxyguanosine. dGMP + H2O <=> Deoxyguanosine + Orthophosphate (R01968, EC 3.1.3.5). Catalysed by 5'/3'-nucleotidase: surE.
dGMP <=> dGDP. ATP + dGMP <=> ADP + dGDP (R02090, EC 2.7.4.8). Catalysed by guanylate kinase: gmk.
N6-Succino-2-amino-2'-deoxyadenylate => dZMP. N6-Succino-2-amino-2'-deoxyadenylate <=> dZMP + Fumarate (R12851, EC 4.3.2.2). Catalysed by adenylosuccinate lyase: purB.
dZMP => dZDP. dZMP + ATP <=> dZDP + ADP (R12852, EC 2.7.4.8). Catalysed by guanylate kinase: gmk.
dZDP => dZTP. dZDP + ATP <=> dZTP + ADP (R12853, EC 2.7.4.6). Catalysed by nucleoside-diphosphate kinase: ndk.
GTP => GMP. GTP + H2O <=> GMP + Diphosphate (R00426, EC 3.6.1.9). Catalysed by nucleoside triphosphate diphosphatase: mazG.
GTP => Guanosine 3'-diphosphate 5'-triphosphate. ATP + GTP <=> AMP + Guanosine 3'-diphosphate 5'-triphosphate (R00429, EC 2.7.6.5). Catalysed by GTP diphosphokinase / guanosine-3',5'-bis(diphosphate) 3'-diphosphatase: LLE53_008925.
Guanosine 3',5'-bis(diphosphate) <=> GDP. Guanosine 3',5'-bis(diphosphate) + H2O <=> GDP + Diphosphate (R00336, EC 3.1.7.2). Catalysed by GTP diphosphokinase / guanosine-3',5'-bis(diphosphate) 3'-diphosphatase: LLE53_008925.
GTP => 3',5'-Cyclic GMP. GTP <=> 3',5'-Cyclic GMP + Diphosphate (R00434, EC 4.6.1.1). Catalysed by adenylate cyclase: LLE53_001595, LLE53_017920, LLE53_019045, LLE53_019085, LLE53_023940.
IDP <=> ITP. ATP + IDP <=> ADP + ITP (R00722, EC 2.7.4.6). Catalysed by nucleoside-diphosphate kinase: ndk.
ITP => IMP. ITP + H2O <=> IMP + Diphosphate (R00720, EC 3.6.1.66). Catalysed by XTP/dITP diphosphohydrolase: rdgB; nucleoside triphosphate diphosphatase: mazG.
alpha-D-Ribose 1-phosphate <=> D-Ribose 5-phosphate (R01057, EC 5.4.2.2). Catalysed by phosphoglucomutase: LLE53_013310.
XTP => Xanthosine 5'-phosphate. XTP + H2O <=> Xanthosine 5'-phosphate + Diphosphate (R02720, EC 3.6.1.66). Catalysed by XTP/dITP diphosphohydrolase: rdgB.
dIDP <=> dITP. ATP + dIDP <=> ADP + dITP (R03530, EC 2.7.4.6). Catalysed by nucleoside-diphosphate kinase: ndk.
dITP => 2'-Deoxyinosine 5'-phosphate. dITP + H2O <=> 2'-Deoxyinosine 5'-phosphate + Diphosphate (R03531, EC 3.6.1.66). Catalysed by XTP/dITP diphosphohydrolase: rdgB.
3'-AMP => Adenosine. 3'-AMP + H2O <=> Adenosine + Orthophosphate (R01562, EC 3.1.3.6). Catalysed by 5'/3'-nucleotidase: surE.
Guanosine 3'-phosphate => Guanosine. Guanosine 3'-phosphate + H2O <=> Guanosine + Orthophosphate (R02148, EC 3.1.3.6). Catalysed by 5'/3'-nucleotidase: surE.
Sulfate => Adenylyl sulfate. ATP + Sulfate <=> Diphosphate + Adenylyl sulfate (R00529, EC 2.7.7.4). Catalysed by bifunctional enzyme CysN/CysC: cysN (LLE53_010060); sulfate adenylyltransferase subunit 2: cysD (LLE53_010065).
Adenylyl sulfate => 3'-Phosphoadenylyl sulfate. ATP + Adenylyl sulfate <=> ADP + 3'-Phosphoadenylyl sulfate (R00509, EC 2.7.1.25). Catalysed by bifunctional enzyme CysN/CysC: cysN.

This pathway is Purine metabolism - Phyllobacterium meliloti.
KEGG pathway pmel00230
Class: Metabolism > Nucleotide metabolism

Modules complete in this genome
De novo purine biosynthesis, PRPP + glutamine => IMP (M00048)
Adenine ribonucleotide biosynthesis, IMP => ADP,ATP (M00049)
